FMN biosynthesis in Halodesulfurarchaeum formicicum

Class: Cofactor biosynthesis. Proteins placed by automatic annotation (unreviewed entries).

Sub-pathway: FMN from riboflavin (CTP route)
Step 1 of 1: CTP-dependent riboflavin kinase (EC 2.7.1.161). Genes: rfk (HSR6_1863, A0A1D8S6I2)
  riboflavin + CTP = CDP + FMN + H(+) [RHEA:25021]
